Organism: Paraprevotella clara YIT 11840. Proteins placed by automatic annotation (unreviewed entries).

Sub-pathway: acetyl-CoA from acetate
Step 1 of 2: acetate kinase (EC 2.7.2.1). Genes: ackA (HMPREF9441_00006, G5SKY9)
  acetate + ATP = acetyl phosphate + ADP [RHEA:11352]

Pathway: acetyl-CoA biosynthesis (metabolic intermediate biosynthesis) in Paraprevotella clara YIT 11840.
